Organism: Ceratophyllum demersum
Source: MapMan bin assignment (PLAZA 5.0)

ATPase component (3):
CDE02G4255 CDE08G0126 CDE09G0582

Regulatory component (2):
CDE04G3304 CDE07G0643

MapMan bin: Vesicle trafficking > endocytic trafficking > ESCRT-mediated sorting > VPS4-VTA1 ESCRT-disassembly complex
Identifier: 22.4.1.4
Parent bin: Vesicle trafficking > endocytic trafficking > ESCRT-mediated sorting
Child terms with annotated genes: Vesicle trafficking > endocytic trafficking > ESCRT-mediated sorting > VPS4-VTA1 ESCRT-disassembly complex > ATPase component VPS4/SKD1 (3); Vesicle trafficking > endocytic trafficking > ESCRT-mediated sorting > VPS4-VTA1 ESCRT-disassembly complex > regulatory component VTA1 (2)
